Peptidoglycan biosynthesis - Agrobacterium vaccinii
KEGG pathway avq00550
Organism: Agrobacterium vaccinii (Prokaryotes > Bacteria > Alphaproteobacteria > Agrobacterium)
Projected from a reference pathway through KEGG orthologs, so not all of it need apply to this organism.
Class: Metabolism > Glycan biosynthesis and metabolism

Peptidoglycan is a macromolecule made of long aminosugar strands cross-linked by short peptides. It forms the cell wall in bacteria surrounding the cytoplasmic membrane. The glycan strands are typically comprised of repeating N-acetylglucosamine (GlcNAc) and N-acetylmuramic acid (MurNAc) disaccharides. Each MurNAc is linked to a peptide of three to five amino acid residues. Disaccharide subunits are first assembled on the cytoplasmic side of the bacterial membrane on a polyisoprenoid anchor (lipid I and II). Polymerization of disaccharide subunits by transglycosylases and cross-linking of glycan strands by transpeptidases occur on the other side of the membrane. Bacterial cell wall biosynthesis inhibitors form a major class of antibiotics.

Reactions:
* UDP-N-acetyl-alpha-D-glucosamine => UDP-N-acetyl-3-(1-carboxyvinyl)-D-glucosamine. Phosphoenolpyruvate + UDP-N-acetyl-alpha-D-glucosamine <=> UDP-N-acetyl-3-(1-carboxyvinyl)-D-glucosamine + Orthophosphate (R00660, EC 2.5.1.7). Catalysed by UDP-N-acetylglucosamine 1-carboxyvinyltransferase: murA (HRR99_01825).
* UDP-N-acetyl-3-(1-carboxyvinyl)-D-glucosamine => UDP-N-acetylmuramate. UDP-N-acetylmuramate + NAD+ <=> UDP-N-acetyl-3-(1-carboxyvinyl)-D-glucosamine + NADH + H+ (R03191, EC 1.3.1.98). Catalysed by UDP-N-acetylmuramate dehydrogenase: murB (HRR99_09950).
* UDP-N-acetylmuramate => UDP-N-acetylmuramoyl-L-alanine. ATP + UDP-N-acetylmuramate + L-Alanine <=> ADP + Orthophosphate + UDP-N-acetylmuramoyl-L-alanine (R03193, EC 6.3.2.8). Catalysed by UDP-N-acetylmuramate--alanine ligase: HRR99_09955.
* UDP-N-acetylmuramoyl-L-alanine => UDP-N-acetylmuramoyl-L-alanyl-D-glutamate. ATP + UDP-N-acetylmuramoyl-L-alanine + D-Glutamate <=> ADP + Orthophosphate + UDP-N-acetylmuramoyl-L-alanyl-D-glutamate (R02783, EC 6.3.2.9). Catalysed by UDP-N-acetylmuramoylalanine--D-glutamate ligase: HRR99_09970.
* UDP-N-acetylmuramoyl-L-alanyl-gamma-D-glutamyl-L-lysine + D-Alanyl-D-alanine => UDPMurNAc(oyl-L-Ala-D-gamma-Glu-L-Lys-D-Ala-D-Ala). ATP + UDP-N-acetylmuramoyl-L-alanyl-gamma-D-glutamyl-L-lysine + D-Alanyl-D-alanine <=> ADP + Orthophosphate + UDPMurNAc(oyl-L-Ala-D-gamma-Glu-L-Lys-D-Ala-D-Ala) (R04573, EC 6.3.2.10). Catalysed by UDP-N-acetylmuramoyl-tripeptide--D-alanyl-D-alanine ligase: HRR99_09980.
* UDPMurNAc(oyl-L-Ala-D-gamma-Glu-L-Lys-D-Ala-D-Ala) + di-trans,poly-cis-Undecaprenyl phosphate => MurAc(oyl-L-Ala-D-gamma-Glu-L-Lys-D-Ala-D-Ala)-diphospho-undecaprenol. UDPMurNAc(oyl-L-Ala-D-gamma-Glu-L-Lys-D-Ala-D-Ala) + di-trans,poly-cis-Undecaprenyl phosphate <=> UMP + MurAc(oyl-L-Ala-D-gamma-Glu-L-Lys-D-Ala-D-Ala)-diphospho-undecaprenol (R05629, EC 2.7.8.13). Catalysed by phospho-N-acetylmuramoyl-pentapeptide-transferase: HRR99_09975.
* MurAc(oyl-L-Ala-D-gamma-Glu-L-Lys-D-Ala-D-Ala)-diphospho-undecaprenol => Undecaprenyl-diphospho-N-acetylmuramoyl-(N-acetylglucosamine)-L-alanyl-gamma-D-glutamyl-L-lysyl-D-alanyl-D-alanine. MurAc(oyl-L-Ala-D-gamma-Glu-L-Lys-D-Ala-D-Ala)-diphospho-undecaprenol + UDP-N-acetyl-alpha-D-glucosamine <=> Undecaprenyl-diphospho-N-acetylmuramoyl-(N-acetylglucosamine)-L-alanyl-gamma-D-glutamyl-L-lysyl-D-alanyl-D-alanine + UDP (R05662, EC 2.4.1.227). Catalysed by UDP-N-acetylglucosamine--N-acetylmuramyl-(pentapeptide) pyrophosphoryl-undecaprenol N-acetylglucosamine transferase: murG (HRR99_09960).
* UDP-N-acetylmuramoyl-L-alanyl-D-glutamate => UDP-N-acetylmuramoyl-L-alanyl-gamma-D-glutamyl-meso-2,6-diaminopimelate. ATP + UDP-N-acetylmuramoyl-L-alanyl-D-glutamate + meso-2,6-Diaminoheptanedioate <=> ADP + Orthophosphate + UDP-N-acetylmuramoyl-L-alanyl-gamma-D-glutamyl-meso-2,6-diaminopimelate (R02788, EC 6.3.2.13). Catalysed by UDP-N-acetylmuramoyl-L-alanyl-D-glutamate--2,6-diaminopimelate ligase: HRR99_09985.
* UDP-N-acetylmuramoyl-L-alanyl-gamma-D-glutamyl-meso-2,6-diaminopimelate + D-Alanyl-D-alanine => UDP-N-acetylmuramoyl-L-alanyl-D-glutamyl-6-carboxy-L-lysyl-D-alanyl-D-alanine. ATP + UDP-N-acetylmuramoyl-L-alanyl-gamma-D-glutamyl-meso-2,6-diaminopimelate + D-Alanyl-D-alanine <=> ADP + Orthophosphate + UDP-N-acetylmuramoyl-L-alanyl-D-glutamyl-6-carboxy-L-lysyl-D-alanyl-D-alanine (R04617, EC 6.3.2.10). Catalysed by UDP-N-acetylmuramoyl-tripeptide--D-alanyl-D-alanine ligase: HRR99_09980.
* UDP-N-acetylmuramoyl-L-alanyl-D-glutamyl-6-carboxy-L-lysyl-D-alanyl-D-alanine + di-trans,poly-cis-Undecaprenyl phosphate => Undecaprenyl-diphospho-N-acetylmuramoyl-L-alanyl-D-glutamyl-meso-2,6-diaminopimeloyl-D-alanyl-D-alanine. UDP-N-acetylmuramoyl-L-alanyl-D-glutamyl-6-carboxy-L-lysyl-D-alanyl-D-alanine + di-trans,poly-cis-Undecaprenyl phosphate <=> UMP + Undecaprenyl-diphospho-N-acetylmuramoyl-L-alanyl-D-glutamyl-meso-2,6-diaminopimeloyl-D-alanyl-D-alanine (R05630, EC 2.7.8.13). Catalysed by phospho-N-acetylmuramoyl-pentapeptide-transferase: HRR99_09975.
* Undecaprenyl-diphospho-N-acetylmuramoyl-L-alanyl-D-glutamyl-meso-2,6-diaminopimeloyl-D-alanyl-D-alanine => Undecaprenyl-diphospho-N-acetylmuramoyl-(N-acetylglucosamine)-L-alanyl-D-glutamyl-meso-2,6-diaminopimeloyl-D-alanyl-D-alanine. Undecaprenyl-diphospho-N-acetylmuramoyl-L-alanyl-D-glutamyl-meso-2,6-diaminopimeloyl-D-alanyl-D-alanine + UDP-N-acetyl-alpha-D-glucosamine <=> Undecaprenyl-diphospho-N-acetylmuramoyl-(N-acetylglucosamine)-L-alanyl-D-glutamyl-meso-2,6-diaminopimeloyl-D-alanyl-D-alanine + UDP (R05032, EC 2.4.1.227). Catalysed by UDP-N-acetylglucosamine--N-acetylmuramyl-(pentapeptide) pyrophosphoryl-undecaprenol N-acetylglucosamine transferase: murG.
* UDP-N-acetyl-3-(1-carboxyvinyl)-D-glucosamine => UDP-N-acetylmuramate. UDP-N-acetylmuramate + NADP+ <=> UDP-N-acetyl-3-(1-carboxyvinyl)-D-glucosamine + NADPH + H+ (R03192, EC 1.3.1.98). Catalysed by UDP-N-acetylmuramate dehydrogenase: murB.
* D-Alanine <=> D-Alanyl-D-alanine. ATP + 2 D-Alanine <=> ADP + Orthophosphate + D-Alanyl-D-alanine (R01150, EC 6.3.2.4). Catalysed by D-alanine-D-alanine ligase: HRR99_09930.
* trans,trans-Farnesyl diphosphate => di-trans,poly-cis-Undecaprenyl diphosphate. trans,trans-Farnesyl diphosphate + 8 Isopentenyl diphosphate <=> di-trans,poly-cis-Undecaprenyl diphosphate + 8 Diphosphate (R06447, EC 2.5.1.31). Catalysed by undecaprenyl diphosphate synthase: HRR99_07720.
* di-trans,poly-cis-Undecaprenyl diphosphate => di-trans,poly-cis-Undecaprenyl phosphate. di-trans,poly-cis-Undecaprenyl diphosphate + H2O <=> di-trans,poly-cis-Undecaprenyl phosphate + Orthophosphate (R05627, EC 3.6.1.27). Catalysed by undecaprenyl-diphosphatase: HRR99_04350.

Other genes on the map:
* mtgA (HRR99_13815): monofunctional biosynthetic peptidoglycan transglycosylase [K03814; EC 2.4.99.28]
* HRR99_03975: penicillin-binding protein [K05366; EC 2.4.99.28, 3.4.16.4]
* HRR99_08020: penicillin-binding protein 1A [K05366; EC 2.4.99.28, 3.4.16.4]
* HRR99_15040: PBP1A family penicillin-binding protein [K05366; EC 2.4.99.28, 3.4.16.4]
* pbpC (HRR99_18125): penicillin-binding protein 1C [K05367; EC 2.4.99.28]
* ftsW (HRR99_09965): putative lipid II flippase FtsW [K03588; EC 2.4.99.28]
* HRR99_09990: penicillin-binding protein 2 [K03587; EC 3.4.16.4]
* HRR99_06895: D-alanyl-D-alanine carboxypeptidase [K07258; EC 3.4.16.4]
* HRR99_06940: D-alanyl-D-alanine carboxypeptidase [K07258; EC 3.4.16.4]
* HRR99_11035: D-alanyl-D-alanine carboxypeptidase [K07258; EC 3.4.16.4]
